S-adenosylmethioninamine biosynthesis in Azomonas macrocytogenes

Class: Amine and polyamine biosynthesis. Proteins placed by automatic annotation (unreviewed entries).

Sub-pathway: S-adenosylmethioninamine from S-adenosyl-L-methionine
Step 1 of 1: adenosylmethionine decarboxylase (EC 4.1.1.50). Genes: speD (FHR87_000432, A0A839SY79)
  S-adenosyl-L-methionine + H(+) = S-adenosyl 3-(methylsulfanyl)propylamine + CO2 [RHEA:15981]
